Ndufc2
Organism: Rattus norvegicus (translated from human by orthology)
Identifier: A6I691

Regulation collected from pathway and interaction resources:
1. Signalling regulators without a cited paper, each inhibits Ndufc2: A6JR44, Mapt, Pink1, Prkaca, Snca, Spata2, Tardbp [KEGG]